A KEGG organism pathway
Organism: Companilactobacillus pabuli (Prokaryotes > Bacteria > Bacilli > Companilactobacillus)
The steps and any description are KEGG's general ones. This genome's genes are matched to them by orthology.

[Reaction sequence 1]
1) L-Glutamate => N-Acetyl-L-glutamate. Acetyl-CoA + L-Glutamate <=> CoA + N-Acetyl-L-glutamate (R00259, EC 2.3.1.1). Catalysed by glutamate N-acetyltransferase / amino-acid N-acetyltransferase: argJ (G6534_09805).
2) N-Acetyl-L-glutamate => N-Acetyl-L-glutamate 5-phosphate. ATP + N-Acetyl-L-glutamate <=> ADP + N-Acetyl-L-glutamate 5-phosphate (R02649, EC 2.7.2.8). Catalysed by acetylglutamate kinase: argB (G6534_09800).
3) N-Acetyl-L-glutamate 5-phosphate => N-Acetyl-L-glutamate 5-semialdehyde. N-Acetyl-L-glutamate 5-semialdehyde + Orthophosphate + NADP+ <=> N-Acetyl-L-glutamate 5-phosphate + NADPH + H+ (R03443, EC 1.2.1.38). Catalysed by N-acetyl-gamma-glutamyl-phosphate reductase: G6534_09810.
4) N-Acetyl-L-glutamate 5-semialdehyde => N-Acetylornithine. N-Acetylornithine + 2-Oxoglutarate <=> N-Acetyl-L-glutamate 5-semialdehyde + L-Glutamate (R02283, EC 2.6.1.11). Catalysed by acetylornithine/N-succinyldiaminopimelate aminotransferase: G6534_09795.
5) N-Acetylornithine <=> L-Ornithine. N-Acetylornithine + L-Glutamate <=> L-Ornithine + N-Acetyl-L-glutamate (R02282, EC 2.3.1.35). Catalysed by glutamate N-acetyltransferase / amino-acid N-acetyltransferase: argJ.

[Reaction sequence 2]
1) Carbamoyl phosphate + L-Ornithine => L-Citrulline. Carbamoyl phosphate + L-Ornithine <=> Orthophosphate + L-Citrulline (R01398, EC 2.1.3.3). Catalysed by ornithine carbamoyltransferase: argF (G6534_07165).
2) L-Citrulline + L-Aspartate => N-(L-Arginino)succinate. ATP + L-Citrulline + L-Aspartate <=> AMP + Diphosphate + N-(L-Arginino)succinate (R01954, EC 6.3.4.5). Catalysed by argininosuccinate synthase: G6534_00120.
3) N-(L-Arginino)succinate => L-Arginine + Fumarate. N-(L-Arginino)succinate <=> Fumarate + L-Arginine (R01086, EC 4.3.2.1). Catalysed by argininosuccinate lyase: argH (G6534_00125).

[Reaction sequence 3 (genes listed for only part of it)]
1) Ammonia => L-Glutamine. ATP + L-Glutamate + Ammonia <=> ADP + Orthophosphate + L-Glutamine (R00253, EC 6.3.1.2). Catalysed by glutamine synthetase: glnA (G6534_07195).
2) L-Glutamine => Carbamoyl phosphate. 2 ATP + L-Glutamine + HCO3- + H2O <=> 2 ADP + Orthophosphate + L-Glutamate + Carbamoyl phosphate (R00575, EC 6.3.5.5). Catalysed by carbamoyl-phosphate synthase large subunit: G6534_05145, carB (G6534_11755); carbamoyl-phosphate synthase small subunit: G6534_05150, G6534_11750.
3) Carbamoyl phosphate => L-Citrulline. Reaction R01398 (argF), as in step 1 of reaction sequence 2.
4) L-Citrulline => N-(L-Arginino)succinate. Reaction R01954 (G6534_00120), as in step 2 of reaction sequence 2.
5) N-(L-Arginino)succinate => L-Arginine. Reaction R01086 (argH), as in step 3 of reaction sequence 2.
6) L-Arginine => CO2 + Ammonia. Reaction R13308. No gene is listed for this step.

[Further reactions]
- L-Arginine => L-Ornithine + Urea. L-Arginine + H2O <=> L-Ornithine + Urea (R00551, EC 3.5.3.1). Catalysed by arginase: G6534_01470.
- Ammonia <=> Carbamoyl phosphate. ATP + Ammonia + HCO3- <=> ADP + Carbamoyl phosphate + H2O (R00150, EC 2.7.2.2). Catalysed by carbamate kinase: arcC (G6534_07150).
- L-Glutamate <=> Ammonia. L-Glutamate + NADP+ + H2O <=> 2-Oxoglutarate + Ammonia + NADPH + H+ (R00248, EC 1.4.1.4). Catalysed by glutamate dehydrogenase (NADP+): gdhA (G6534_02910).
- L-Arginine <=> L-Citrulline. L-Arginine + H2O <=> L-Citrulline + Ammonia (R00552, EC 3.5.3.6). Catalysed by arginine deiminase: arcA (G6534_07170).
- L-Glutamine => Ammonia. L-Glutamine + H2O <=> L-Glutamate + Ammonia (R00256, EC 3.5.1.2, 6.3.5.5). Catalysed by carbamoyl-phosphate synthase large subunit: G6534_05145, carB; carbamoyl-phosphate synthase small subunit: G6534_05150, G6534_11750; phosphoribosylformylglycinamidine synthase subunit PurQ / glutaminase: purQ (G6534_06495).

Name of this pathway: Arginine biosynthesis - Companilactobacillus pabuli
KEGG pathway cpab00220
Class: Metabolism > Amino acid metabolism

[Modules complete in this genome]
- Ornithine biosynthesis, glutamate => ornithine (M00028)
- Arginine biosynthesis, ornithine => arginine (M00844)
